CDP-diacylglycerol biosynthesis in Nesterenkonia xinjiangensis

Class: Phospholipid metabolism. Proteins placed by automatic annotation (unreviewed entries).

Sub-pathway: CDP-diacylglycerol from sn-glycerol 3-phosphate
Step 3 of 3: phosphatidate cytidylyltransferase (EC 2.7.7.41). Genes: HNR09_002454 (A0A7Z0GNN2)
  a 1,2-diacyl-sn-glycero-3-phosphate + CTP + H(+) = a CDP-1,2-diacyl-sn-glycerol + diphosphate [RHEA:16229]
